Organism: Clostridium cylindrosporum DSM 605. Proteins placed by automatic annotation (unreviewed entries).

Sub-pathway: dUMP from dCTP (dUTP route)
Step 2 of 2: dUTP diphosphatase (EC 3.6.1.23). Genes: dut (CLCY_7c01020, A0A0J8DAJ9)
  dUTP + H2O = dUMP + diphosphate + H(+) [RHEA:10248]

Pathway: dUMP biosynthesis (pyrimidine metabolism) in Clostridium cylindrosporum DSM 605.
